UMP biosynthesis via de novo pathway in Paraburkholderia monticola

Class: Pyrimidine metabolism. Proteins placed by automatic annotation (unreviewed entries).

Sub-pathway: (S)-dihydroorotate from bicarbonate
Step 1 of 3: carbamoyl-phosphate synthase (glutamine-hydrolyzing) (EC 6.3.5.5); glutaminase (EC 3.5.1.2). Genes: carA (CI15_11380, A0A149PTZ9)
  hydrogencarbonate + L-glutamine + 2 ATP + H2O = carbamoyl phosphate + L-glutamate + 2 ADP + phosphate + 2 H(+) [RHEA:18633]
  L-glutamine + H2O = L-glutamate + NH4(+) [RHEA:15889]
Step 1 of 3: carbamoyl-phosphate synthase (glutamine-hydrolyzing) (EC 6.3.5.5); carbamoyl-phosphate synthase (ammonia) (EC 6.3.4.16). Genes: carB (CI15_11375, A0A149PTW6)
  hydrogencarbonate + L-glutamine + 2 ATP + H2O = carbamoyl phosphate + L-glutamate + 2 ADP + phosphate + 2 H(+) [RHEA:18633]
  hydrogencarbonate + NH4(+) + 2 ATP = carbamoyl phosphate + 2 ADP + phosphate + 2 H(+) [RHEA:18029]
Step 2 of 3: aspartate carbamoyltransferase (EC 2.1.3.2). Genes: CI15_30360 (A0A149PEC4), pyrB (CI15_03165, A0A149Q0W7)
  carbamoyl phosphate + L-aspartate = N-carbamoyl-L-aspartate + phosphate + H(+) [RHEA:20013]
Step 3 of 3: dihydroorotase (EC 3.5.2.3). Genes: pyrC (CI15_04325, A0A149PZF0)
  (S)-dihydroorotate + H2O = N-carbamoyl-L-aspartate + H(+) [RHEA:24296]

Sub-pathway: orotate from (S)-dihydroorotate (quinone route)
Step 1 of 1: dihydroorotate dehydrogenase (quinone) (EC 1.3.5.2). Genes: pyrD (CI15_00475, A0A149Q1Q3)
  (S)-dihydroorotate + a quinone = orotate + a quinol [RHEA:30187]

Sub-pathway: UMP from orotate
Step 1 of 2: orotate phosphoribosyltransferase (EC 2.4.2.10). Genes: pyrE (CI15_04965, A0A149PWU8)
  orotidine 5'-phosphate + diphosphate = orotate + 5-phospho-alpha-D-ribose 1-diphosphate [RHEA:10380]
Step 2 of 2: orotidine-5'-phosphate decarboxylase (EC 4.1.1.23). Genes: pyrF (CI15_04525, A0A149PZH7)
  orotidine 5'-phosphate + H(+) = UMP + CO2 [RHEA:11596]
